CTP biosynthesis via salvage pathway in Eubucco bourcierii

Class: Pyrimidine metabolism. Proteins placed by automatic annotation (unreviewed entries).

Sub-pathway: CTP from cytidine
Step 1 of 3: uridine/cytidine kinase (EC 2.7.1.48). Genes: Uck1 (EUBBOU_R11180, A0A7K8XIE9)
  uridine + ATP = UMP + ADP + H(+) [RHEA:16825]
  cytidine + ATP = CMP + ADP + H(+) [RHEA:24674]
Step 1 of 3: uridine/cytidine kinase (EC 2.7.1.48). Genes: Uck2 (EUBBOU_R01873, A0A7K8XWW0), Uckl1_1 (EUBBOU_R04011, A0A7K8Y178)
  cytidine + ATP = CMP + ADP + H(+) [RHEA:24674]
  uridine + ATP = UMP + ADP + H(+) [RHEA:16825]
